NAD(+) biosynthesis in Nonomuraea aridisoli

Class: Cofactor biosynthesis. Proteins placed by automatic annotation (unreviewed entries).

Sub-pathway: iminoaspartate from L-aspartate (oxidase route)
Step 1 of 1: L-aspartate oxidase (EC 1.4.3.16); nicotinate-nucleotide diphosphorylase (carboxylating) (EC 2.4.2.19). Genes: C1J01_23750 (A0A2W2DUD1)
  L-aspartate + O2 = iminosuccinate + H2O2 [RHEA:25876]
  nicotinate beta-D-ribonucleotide + CO2 + diphosphate = quinolinate + 5-phospho-alpha-D-ribose 1-diphosphate + 2 H(+) [RHEA:12733]

Sub-pathway: nicotinate D-ribonucleotide from nicotinate
Step 1 of 1: nicotinate phosphoribosyltransferase (EC 6.3.4.21). Genes: C1J01_25610 (A0A2W2DSH5)
  5-phospho-alpha-D-ribose 1-diphosphate + nicotinate + ATP + H2O = nicotinate beta-D-ribonucleotide + ADP + phosphate + diphosphate [RHEA:36163]

Sub-pathway: deamido-NAD(+) from nicotinate D-ribonucleotide
Step 1 of 1: nicotinate-nucleotide adenylyltransferase (EC 2.7.7.18). Genes: nadD (C1J01_22650, A0A2W2DZU2)
  nicotinate beta-D-ribonucleotide + ATP + H(+) = deamido-NAD(+) + diphosphate [RHEA:22860]

Sub-pathway: NAD(+) from deamido-NAD(+) (L-Gln route)
Step 1 of 1: NAD(+) synthase (glutamine-hydrolyzing) (EC 6.3.5.1). Genes: nadE (C1J01_33960, A0A2W2DJ95)
  deamido-NAD(+) + L-glutamine + ATP + H2O = L-glutamate + AMP + diphosphate + NAD(+) + H(+) [RHEA:24384]

Sub-pathway: quinolinate from L-kynurenine
Step 2 of 3: kynureninase (EC 3.7.1.3). Genes: kynU (C1J01_06755, A0A2W2EG19)
  L-kynurenine + H2O = anthranilate + L-alanine + H(+) [RHEA:16813]
  3-hydroxy-L-kynurenine + H2O = 3-hydroxyanthranilate + L-alanine + H(+) [RHEA:25143]
Step 3 of 3: 3-hydroxyanthranilate 3,4-dioxygenase (EC 1.13.11.6). Genes: nbaC (C1J01_06745, A0A2W2EFN4)
  3-hydroxyanthranilate + O2 = (2Z,4Z)-2-amino-3-carboxymuconate 6-semialdehyde [RHEA:17953]

Sub-pathway: quinolinate from iminoaspartate
Step 1 of 1: quinolinate synthase (EC 2.5.1.72). Genes: nadA (C1J01_29605, A0A2W2E8T2)
  iminosuccinate + dihydroxyacetone phosphate = quinolinate + phosphate + 2 H2O + H(+) [RHEA:25888]
